Molybdopterin biosynthesis in Nocardia brasiliensis ATCC 700358

Class: Cofactor biosynthesis. Proteins placed by automatic annotation (unreviewed entries).

Member: molybdopterin molybdotransferase (EC 2.10.1.1). Genes: O3I_037455 (K0EZP4), O3I_032400 (K0F4C8), O3I_034690 (K0F5C6)
  adenylyl-molybdopterin + molybdate = Mo-molybdopterin + AMP + H(+) [RHEA:35047]
Member: GTP 3',8-cyclase (EC 4.1.99.22). Genes: moaA (O3I_032395, K0EX36)
  GTP + AH2 + S-adenosyl-L-methionine = (8S)-3',8-cyclo-7,8-dihydroguanosine 5'-triphosphate + 5'-deoxyadenosine + L-methionine + A + H(+) [RHEA:49576]
Member: cyclic pyranopterin monophosphate synthase (EC 4.6.1.17). Genes: moaC (O3I_032405, K0F560)
  (8S)-3',8-cyclo-7,8-dihydroguanosine 5'-triphosphate = cyclic pyranopterin phosphate + diphosphate [RHEA:49580]
